Gene set: KEGG_DNA_TOPOISOMERASE_I
Species: Populus trichocarpa
Database: PlantGSEA
Description: DNA topoisomerase I

Genes (2):
- Potri.001G359700
- Potri.011G092700
